# Protein biosynthesis > organelle machinery > plastidial ribosome > plastidial ribosome-associated proteins > ribosome biogenesis factor (RsgA)

Organism: Lotus japonicus
Source: MapMan bin assignment (PLAZA 5.0)

Genes assigned to this bin (1):
- Lj3g0022861

Identifier: 17.7.2.3.4
Parent bin: Protein biosynthesis > organelle machinery > plastidial ribosome > plastidial ribosome-associated proteins
